Pathway: Acarbose and validamycin biosynthesis - Cellulomonas chengniuliangii
KEGG pathway cche00525
Organism: Cellulomonas chengniuliangii (Prokaryotes > Bacteria > Actinomycetota > Cellulomonas)
Derived from the reference map by orthology, which does not show that the pathway is active here.
Class: Metabolism > Biosynthesis of other secondary metabolites

Reactions:
* D-Glucose 1-phosphate => dTDP-glucose. dTTP + D-Glucose 1-phosphate <=> Diphosphate + dTDP-glucose (R02328, EC 2.7.7.24). Catalysed by glucose-1-phosphate thymidylyltransferase: rfbA (NP064_11960).
* dTDP-glucose => dTDP-4-oxo-6-deoxy-D-glucose. dTDP-glucose <=> dTDP-4-oxo-6-deoxy-D-glucose + H2O (R06513, EC 4.2.1.46). Catalysed by dTDP-glucose 4,6-dehydratase: rfbB (NP064_12075).
